Valine, leucine, and isoleucine metabolism in Dolichospermum circinale AWQC310F
Subsystem of EMBL GEMs Dolichospermum circinale AWQC310F, a genome-scale metabolic model of Dolichospermum circinale AWQC310F. It holds 14 reactions and 12 genes.
The model file names no subsystems; reactions are grouped by the subsystem or pathway that their identifiers have in BiGG, VMH, KEGG or MetaCyc, so a group may be only a fragment of its pathway.

reaction | equation | compartment | EC | gene rule | PMID
Acetolactate synthase | H+ + 2 Pyruvate => (S)-2-Acetolactate + CO2 | cytosol | 2.2.1.6 | WP_028082318.1 and WP_028084672.1 and WP_028084820.1 | -
Ketol-acid reductoisomerase (2,3-dihydroxy-3-methylbutanoate) | (R)-2,3-Dihydroxy-3-methylbutanoate + Nicotinamide adenine dinucleotide phosphate <=> (S)-2-Acetolactate + H+ + Nicotinamide adenine dinucleotide phosphate - reduced | cytosol | 1.1.1.86 | WP_028082752.1 | -
Dihydroxy-acid dehydratase (2,3-dihydroxy-3-methylbutanoate) | (R)-2,3-Dihydroxy-3-methylbutanoate => 3-Methyl-2-oxobutanoate + H2O | cytosol | 4.2.1.9 | WP_028082705.1 | -
2-isopropylmalate synthase | 3-Methyl-2-oxobutanoate + Acetyl-CoA + H2O => 3-Carboxy-3-hydroxy-4-methylpentanoate + Coenzyme A + H+ | cytosol | 2.3.3.13 | WP_028084518.1 or WP_028084964.1 | -
2-isopropylmalate hydratase | 2-Isopropylmaleate + H2O <=> 3-Carboxy-3-hydroxy-4-methylpentanoate | cytosol | 4.2.1.33 | WP_028084739.1 and WP_028084740.1 | -
3-isopropylmalate dehydrogenase | 3-Carboxy-2-hydroxy-4-methylpentanoate + Nicotinamide adenine dinucleotide => 3-Carboxy-4-methyl-2-oxopentanoate + H+ + Nicotinamide adenine dinucleotide - reduced | cytosol | 1.1.1.85 | WP_028084730.1 | -
2-Oxo-4-methyl-3-carboxypentanoate decarboxylation | 3-Carboxy-4-methyl-2-oxopentanoate + H+ => 4-Methyl-2-oxopentanoate + CO2 | cytosol | 1.1.1.85 | none (spontaneous) | -
Leucine transaminase (irreversible) | 4-Methyl-2-oxopentanoate + L-Glutamate => 2-Oxoglutarate + L-Leucine | cytosol | 2.6.1.67 | - | -
Isoleucine transaminase | 2-Oxoglutarate + L-Isoleucine <=> (S)-3-Methyl-2-oxopentanoate + L-Glutamate | cytosol | 2.6.1.42 | - | -
3-isopropylmalate dehydratase | 3-Carboxy-2-hydroxy-4-methylpentanoate <=> 2-Isopropylmaleate + H2O | cytosol | 4.2.1.33 | WP_028084739.1 and WP_028084740.1 | -
L-threonine deaminase | L-Threonine => 2-Oxobutanoate + Ammonium | cytosol | 4.3.1.19 | WP_028082555.1 or WP_028084154.1 | -
2-aceto-2-hydroxybutanoate synthase | 2-Oxobutanoate + H+ + Pyruvate => (S)-2-Aceto-2-hydroxybutanoate + CO2 | cytosol | 2.2.1.6 | WP_028082318.1 and WP_028084672.1 and WP_028084820.1 | -
Ketol-acid reductoisomerase (2-Acetolactate) | (S)-2-Aceto-2-hydroxybutanoate + H+ + Nicotinamide adenine dinucleotide phosphate - reduced <=> (R)-2,3-Dihydroxy-3-methylpentanoate + Nicotinamide adenine dinucleotide phosphate | cytosol | 1.1.1.86 | WP_028082752.1 | -
Dihydroxy-acid dehydratase (2,3-dihydroxy-3-methylpentanoate) | (R)-2,3-Dihydroxy-3-methylpentanoate => (S)-3-Methyl-2-oxopentanoate + H2O | cytosol | 4.2.1.9 | WP_028082705.1 | -

Genes: WP_028082318.1, WP_028084672.1, WP_028084820.1, WP_028082705.1, WP_028084730.1, WP_028084739.1, WP_028084740.1, WP_028084518.1, WP_028084964.1, WP_028082752.1, WP_028082555.1, WP_028084154.1